Selenocysteinyl-tRNA(Sec) biosynthesis in Bifidobacterium hapali

Class: Aminoacyl-tRNA biosynthesis. Proteins placed by automatic annotation (unreviewed entries).

Sub-pathway: L-seryl-tRNA(Sec) from L-serine and tRNA(Sec)
Step 1 of 1: serine--tRNA ligase (EC 6.1.1.11). Genes: serS (BHAP_0645, A0A261G1R0)
  tRNA(Ser) + L-serine + ATP = L-seryl-tRNA(Ser) + AMP + diphosphate + H(+) [RHEA:12292]
  tRNA(Sec) + L-serine + ATP = L-seryl-tRNA(Sec) + AMP + diphosphate + H(+) [RHEA:42580]
